Lateral root initiation

Organism: Actinidia chinensis
Source: Plant Reactome R-ACH-9030557; GO: lateral root development (GO:0048527)

Inferred computationally, by protein orthology, from the curated rice pathway; names of forms and residue numbers follow that pathway's proteins.

Part of: Lateral root development

Steps (the source gives no order; links and order are inferred where one step's product is used by another):

Step 1. peptidyl-prolyl cis/trans isomerization of OsIAA11
Equation: Homologues of OsIAA11 → Homologues of OsIAA11
Compartment: nucleoplasm
Enzyme or catalyst: CYP2:IAA11, peptidyl-prolyl cis-trans isomerase activity (EC 5.2.1.8)
Where:
  Homologues of OsIAA11 = any of CEY00_Acc13467, CEY00_Acc22763, CEY00_Acc25589, CEY00_Acc15149, CEY00_Acc04212
  CYP2:IAA11 = complex of Ghost homologue of CYP2, Homologues of OsIAA11
Followed by: step 2

Step 2. Interaction of cis-trans OsIAA11 conformer with the TIR1
Equation: IAA + Homologues of OsIAA11 + Homologues of TIR1 → TIR1:IAA:cis-trans OsIAA11
Compartment: nucleoplasm
Where:
  IAA = indole-3-acetic acid
  Homologues of TIR1 = any of CEY00_Acc25533, CEY00_Acc19609, CEY00_Acc15221
  TIR1:IAA:cis-trans OsIAA11 = complex of Homologues of TIR1, Homologues of OsIAA11, IAA
Followed by: step 3

Step 3. Ubiquitination and degradation of cis-trans OsIAA11 conformer
Inputs: TIR1:IAA:cis-trans OsIAA11
Compartment: nucleoplasm

Participating genes (8): CEY00_Acc04212, CEY00_Acc13467, CEY00_Acc15149, CEY00_Acc15221, CEY00_Acc19609, CEY00_Acc22763, CEY00_Acc25533, CEY00_Acc25589